Organism: Thermocrinis albus DSM 14484. Proteins placed by automatic annotation (unreviewed entries).

Sub-pathway: L-homoserine from L-aspartate
Step 1 of 3: aspartate kinase (EC 2.7.2.4). Genes: Thal_0354 (D3SPA2)
  L-aspartate + ATP = 4-phospho-L-aspartate + ADP [RHEA:23776]
Step 2 of 3: aspartate-semialdehyde dehydrogenase (EC 1.2.1.11). Genes: asd (Thal_1516, D3SN15)
  L-aspartate 4-semialdehyde + phosphate + NADP(+) = 4-phospho-L-aspartate + NADPH + H(+) [RHEA:24284]
Step 3 of 3: homoserine dehydrogenase (EC 1.1.1.3). Genes: Thal_0606 (D3SQ03)
  L-homoserine + NADP(+) = L-aspartate 4-semialdehyde + NADPH + H(+) [RHEA:15761]

Sub-pathway: L-methionine from L-homocysteine (MetE route)
Step 1 of 1: 5-methyltetrahydropteroyltriglutamate--homocysteine S-methyltransferase (EC 2.1.1.14). Genes: metE (Thal_1474, D3SMX3)
  5-methyltetrahydropteroyltri-L-glutamate + L-homocysteine = tetrahydropteroyltri-L-glutamate + L-methionine [RHEA:21196]

Pathway: L-methionine biosynthesis via de novo pathway (amino-acid biosynthesis) in Thermocrinis albus DSM 14484.
